seleno-amino acid biosynthesis (plants)

Organism: Zea mays Tzi8
Source: MaizeGDB_E2P2_Tzi8 E2P2 pathway table (computationally predicted pathway/genome database)

Reaction steps:
1. L-serine + acetyl-CoA => O-acetyl-L-serine + coenzyme A (EC 2.3.1.30; SERINE-O-ACETTRAN-RXN)
   enzyme: serine O-acetyltransferase, encoded by Zm00042ab003100, Zm00042ab008680, Zm00042ab207720, Zm00042ab298970, Zm00042ab306450, Zm00042ab378420
2. O-acetyl-L-serine + hydrogen selenide => L-selenocysteine + acetate + H+ (EC 2.5.1.47; RXN-12726)
   enzyme: cysteine synthase, encoded by Zm00042ab009310, Zm00042ab033440, Zm00042ab042200, Zm00042ab084230, Zm00042ab090590, Zm00042ab130330, Zm00042ab154690, Zm00042ab349080, Zm00042ab394060, Zm00042ab394140, Zm00042ab394150, Zm00042ab394180
3. L-selenocysteine + O-phospho-L-homoserine => phosphate + L-selenocystathionine (EC 2.5.1; RXN-12728)
   no enzyme is linked to this step in the database
4. L-selenocystathionine + H2O => seleno-L-homocysteine + pyruvate + ammonium (EC 4.4.1.13; RXN-12729)
   no enzyme is linked to this step in the database
5. seleno-L-homocysteine + 5-methyltetrahydropteroyl tri-L-glutamate => L-selenomethionine + tetrahydropteroyl tri-L-glutamate (EC 2.1.1.14; RXN-12730)
   enzyme: 5-methyltetrahydropteroyltriglutamate--homocysteine S-methyltransferase, encoded by Zm00042ab033360, Zm00042ab054190, Zm00042ab227690

Genes (21): Zm00042ab003100, Zm00042ab008680, Zm00042ab207720, Zm00042ab298970, Zm00042ab306450, Zm00042ab378420, Zm00042ab009310, Zm00042ab033440, Zm00042ab042200, Zm00042ab084230, Zm00042ab090590, Zm00042ab130330, Zm00042ab154690, Zm00042ab349080, Zm00042ab394060, Zm00042ab394140, Zm00042ab394150, Zm00042ab394180, Zm00042ab033360, Zm00042ab054190, Zm00042ab227690

Identifier: PWY-6936
Synonyms: Se-amino acid biosynthesis; L-selenocysteine and L-selenomethionine biosynthesis
Pathway class: Other Amino Acid Biosynthesis
Evidence in the reference record: computational

Summary (from the reference record of this pathway):
General Background Selenium is an essential micronutrient for animals and humans but has not yet been proven to be an essential micronutrient for land plants [PMID 11683552, 16307305]. There is evidence, however, of Chlamydomonas proteins that contains a selenocysteine residue suggesting that algal species might also require Se0 [PMID 17105189, 12110581]. The health requirement of Se0 for humans and animals can be met by crops and forage plants that contain selenocompounds. Helianthus annuus among the oilseed crops was shown to be a good source for this micronutrient [PMID 15012198]. In addition, there is evidence that certain seleno-compounds, including selenomethionine, have anti-carcinogenic properties [PMID 14748935]. Despite its importance as a micronutrient, higher concentrations of Se0 are toxic to humans, other animals, and plants largely because transporters and enzymes involved in sulfur and sulfo-compound metabolism can often erroneously substitute Se0 for sulfur and can misincorporate seleno-amino acids into proteins [PMID 21913064, 12753978, 16661781]. In general, plants take up both selenate and selenite from soil. A series of reduction steps converts selenate to selenide / hydrogen selenide and this is assimilated into the seleno-amino acids selenocysteine and selenomethionine [PMID 19309459]. In Se accumulator plants, these seleno-amino acids may be modified to create organic seleno-compounds for storage. Seasonal weeds like Silene gallica and Avena sterilis ludoviciana along with perennial weeds like Cirsium arvense employ this strategy and accumulate high amounts of Se0 [PMID 19800657]. Se accumulation can help to protect plants against attacks by prairie dogs, insects, and fungi (see refs in [PMID 21628258]). Other plants, like Arabidopsis thaliana col generate seleno-compounds as well, but rather than storing them, they transform them into less toxic volatile compounds such as dimethyl selenide (DMSe) that can then be released from the plants [PMID 10759525]. This process is also called phytovolatilization [PMID 19656903]. While these strategies directly benefit the plants that employ them, they can also be put to use for the phytoremediation of seleniferous soils that contain dangerously high amounts of Se0. Numerous insights into endogenous seleno-compound metabolism in plants have been gained through efforts to engineer plants that show improved selenium phytoremediation abilities [PMID 15005814, 19800657, 19893365, 17445958, 10759525]. About this pathway Selenocysteine formation likely parallels the cysteine biosynthetic pathway in plants, and may use many of the same enzymes.The first step in cysteine biosynthesis involes a serine acetyltransferase (SAT). While there is definite evidence of enzymes capable of producing O-acetyl-L-serine in Arabidopsis and many other plant species, these enzymes have not yet been explicitly linked to selenium metabolism in planta. In fact, when SAT activity is compared across different Astragalus species that accumulate vastly different levels of selenium, no correlation is detected [PMID 15941393]. Selenocysteine formation is likely to be catalyzed by O-acetyl-L-serine (thiol) lyase (OAS-TL) enzymes and selenocysteine production in the presence of O-acteyl-serine has been measured in a number of plants including including Pisum sativum (pea), clover, and several Astralagus species. This activity could be competitively inhibited by sulfur, and conversely, cysteine biosynthesis could be competetively inhibited by selenium, arguing that these reactions are catalyzed by the same enzymes. Direct evidence for OAS-TL-based production of selenocysteine has only been demonstrated in the bacteria Paracoccus denitrificans to date [PMID 14692], but it is likely that plant OAS-TLs catalyze this reaction, too. L-selenocystathionine production probably depends on the activity of the cystathionine synthase enzymes that play a comparable role in sulfate metabolism. Over-expression of an Arabidopsis CGS1 enzyme in Brassica juncea appears to increase flux through this pathway and leads to higher levels of volatile selenium compound production [PMID 14618405]. Evidence for activity of the next enzyme in the pathway, β-(seleno)cystathionine lyase can be detected in plant extracts from several species including selenium non-accumulators, such as spinach (see L-cystathione β-lyase / β L-selenocystathionase ), pea and Se accumulators, such as Astragalus bisulcatus. As seen for many other enzymes in this pathway, it is active with both the sulfur and selenium analogs. The final step toward selenomethionine biosynthesis could be catalyzed by at least three different types of enzymes if the proteins involved in methionine biosynthesis II also participate in selenomethionine (Se-Met) metabolism. For instance, E.coli has both cobalamin-dependent (2.1.1.13) and cobalamin-independent enzymes (2.1.1.14) that can catalyze the formation of Se-Met [PMID 11078203]. No cobalamin-independent candidates have been found in Arabidopsis. On the other hand, it does have three cobalamin-independent methionine synthases (see 2.1.14) which could also potentially accept selenohomocysteine, but their role in seleno-amino acid biosynthesis has not yet been tested [PMID 15024005]. These seleno-amino acids can be misincorporated during protein synthesis. To prevent this, selenium accumulating or hyperaccumulating plants typically transform them into non-coding seleno-amino acids, such as Se-methylselenocysteine or other related compounds. Non-accumulating plants employ a different strategy and further metabolize these seleno-amino acids into the production of volatile compounds that can be released into the atmosphere [PMID 16307305].
